MapMan bin: Protein homeostasis > proteolysis > metallopeptidase activities > FtsH endopeptidase activities > FtsH mitochondrial protease complexes > i-AAA protease activities > ATP-dependent metalloprotease *(FtsH4/11)
Species: Solanum tuberosum
Database: MapMan bin assignment (Mercator4 v7, UniTato)
Identifier: 19.3.6.13.1.1.1
Parent bin: Protein homeostasis > proteolysis > metallopeptidase activities > FtsH endopeptidase activities > FtsH mitochondrial protease complexes > i-AAA protease activities

Genes assigned to this bin (3):
- Soltu.DM.03G022810
- Soltu.DM.08G013230
- Soltu.DM.11G023510
